Organism: Oceanicola granulosus HTCC2516. Proteins placed by automatic annotation (unreviewed entries).

Member: tRNA (guanine(46)-N(7))-methyltransferase (EC 2.1.1.33). Genes: trmB (OG2516_14763, Q2CC63)
  guanosine(46) in tRNA + S-adenosyl-L-methionine = N(7)-methylguanosine(46) in tRNA + S-adenosyl-L-homocysteine [RHEA:42708]

Pathway: N(7)-methylguanine-tRNA biosynthesis (trna modification) in Oceanicola granulosus HTCC2516.
